DTTP biosynthesis in Oreocharis arfaki

Class: Pyrimidine metabolism. Proteins placed by automatic annotation (unreviewed entries).

Member: thymidylate synthase (EC 2.1.1.45). Genes: Tyms (OREARF_R04799, A0A7K6K9Q8)
  dUMP + (6R)-5,10-methylene-5,6,7,8-tetrahydrofolate = 7,8-dihydrofolate + dTMP [RHEA:12104]
